Regulon: Araha.3837s0005 targets
Species: Arabidopsis halleri
Database: PlantRegMap
Method: promoter scan with the factor's binding motif, no further support

Genes with the motif in their promoter (308):
Araha.1329s0013, Araha.5814s0003, Araha.16452s0002, Araha.9974s0005, Araha.46391s0001, Araha.8689s0013, Araha.7829s0001, Araha.24955s0002, Araha.3286s0003, Araha.45569s0001, Araha.40091s0001, Araha.2878s0024, Araha.2672s0001, Araha.3362s0026, Araha.9540s0001, Araha.18277s0005, Araha.0299s0011, Araha.5599s0004, Araha.35607s0014, Araha.31727s0002, Araha.14100s0005, Araha.40049s0001, Araha.8705s0003, Araha.1407s0046, Araha.37537s0010,
Araha.65387s0004, Araha.56808s0001, Araha.20895s0002, Araha.44835s0001, Araha.18038s0001, Araha.12445s0003, Araha.8671s0004, Araha.4066s0002, Araha.14084s0002, Araha.28403s0002, Araha.2941s0002, Araha.19445s0002, Araha.0395s0006, Araha.3212s0006, Araha.44086s0001, Araha.10139s0003, Araha.6317s0001, Araha.3450s0006, Araha.2813s0002, Araha.9571s0001, Araha.31379s0001, Araha.4823s0001, Araha.3595s0006, Araha.3105s0051, Araha.4531s0005,
Araha.11126s0006, Araha.1946s0006, Araha.2912s0006, Araha.8092s0002, Araha.28771s0001, Araha.1192s0003, Araha.15333s0001, Araha.24506s0004, Araha.59973s0001, Araha.27544s0006, Araha.72336s0001, Araha.6840s0003, Araha.1295s0009, Araha.29758s0002, Araha.32575s0002, Araha.14430s0001, Araha.7805s0012, Araha.0393s0003, Araha.2263s0002, Araha.18479s0010, Araha.0602s0029, Araha.7538s0002, Araha.39200s0006, Araha.2152s0012, Araha.11756s0029,
Araha.8483s0004, Araha.0276s0003, Araha.1135s0003, Araha.33849s0002, Araha.8450s0001, Araha.17006s0009, Araha.13228s0002, Araha.39200s0002, Araha.3055s0005, Araha.55561s0001, Araha.12210s0015, Araha.30828s0006, Araha.56417s0001, Araha.2687s0008, Araha.1612s0009, Araha.49751s0001, Araha.19157s0007, Araha.15691s0001, Araha.29378s0001, Araha.0305s0004, Araha.29475s0004, Araha.5273s0001, Araha.17454s0012, Araha.5556s0003, Araha.8674s0009,
Araha.8490s0008, Araha.35304s0001, Araha.3499s0005, Araha.11568s0001, Araha.25255s0003, Araha.18293s0001, Araha.5344s0003, Araha.5712s0001, Araha.2177s0013, Araha.3205s0027, Araha.60927s0002, Araha.28159s0001, Araha.7654s0003, Araha.17454s0013, Araha.4056s0020, Araha.5140s0004, Araha.6616s0004, Araha.16261s0001, Araha.11756s0154, Araha.2912s0004, Araha.24257s0001, Araha.2368s0004, Araha.12759s0001, Araha.6502s0001, Araha.31673s0016,
Araha.2295s0002, Araha.17708s0001, Araha.15452s0002, Araha.2258s0004, Araha.14933s0005, Araha.1658s0001, Araha.35247s0003, Araha.25974s0004, Araha.32332s0004, Araha.1635s0002, Araha.1412s0011, Araha.6353s0003, Araha.7885s0002, Araha.7612s0016, Araha.13143s0002, Araha.2615s0002, Araha.16849s0004, Araha.3212s0003, Araha.10835s0002, Araha.10518s0005, Araha.7363s0002, Araha.18631s0002, Araha.3864s0007, Araha.8462s0001, Araha.11756s0201,
Araha.11756s0119, Araha.4425s0015, Araha.9182s0011, Araha.1831s0003, Araha.0363s0005, Araha.0407s0003, Araha.22858s0001, Araha.1976s0006, Araha.4449s0004, Araha.5836s0002, Araha.32924s0004, Araha.9214s0001, Araha.62366s0001, Araha.12428s0010, Araha.4747s0012, Araha.2301s0001, Araha.23444s0004, Araha.0253s0008, Araha.5348s0008, Araha.53888s0002, Araha.35247s0002, Araha.24682s0003, Araha.19199s0001, Araha.17875s0001, Araha.0569s0004,
Araha.23593s0005, Araha.24337s0005, Araha.32921s0001, Araha.2135s0001, Araha.14286s0004, Araha.1412s0010, Araha.32690s0002, Araha.28640s0002, Araha.51168s0002, Araha.28070s0005, Araha.2773s0024, Araha.27544s0005, Araha.26329s0002, Araha.30806s0001, Araha.19188s0002, Araha.12478s0003, Araha.6635s0004, Araha.6751s0003, Araha.1412s0005, Araha.2615s0003, Araha.4353s0018, Araha.35791s0002, Araha.25486s0003, Araha.4940s0003, Araha.4837s0005,
Araha.1786s0017, Araha.3055s0004, Araha.18459s0005, Araha.19415s0005, Araha.53573s0001, Araha.0572s0001, Araha.3809s0004, Araha.48281s0001, Araha.4955s0002, Araha.3212s0005, Araha.14402s0005, Araha.6751s0002, Araha.4736s0002, Araha.24258s0001, Araha.9379s0009, Araha.34079s0002, Araha.7961s0004, Araha.33192s0001, Araha.13660s0009, Araha.6436s0002, Araha.8600s0004, Araha.9284s0002, Araha.0897s0001, Araha.1976s0005, Araha.58074s0005,
Araha.1323s0013, Araha.12619s0006, Araha.12420s0006, Araha.1382s0001, Araha.26165s0003, Araha.32765s0001, Araha.7654s0002, Araha.3179s0008, Araha.4024s0016, Araha.14597s0001, Araha.56658s0001, Araha.13437s0006, Araha.2888s0001, Araha.13311s0004, Araha.3365s0011, Araha.8671s0009, Araha.0018s0017, Araha.40083s0001, Araha.34424s0001, Araha.2297s0001, Araha.2287s0004, Araha.25286s0004, Araha.4168s0004, Araha.2773s0025, Araha.8703s0009,
Araha.36739s0002, Araha.7900s0001, Araha.10072s0004, Araha.6410s0001, Araha.2280s0003, Araha.2490s0003, Araha.4128s0001, Araha.8407s0001, Araha.50239s0001, Araha.36059s0001, Araha.51737s0002, Araha.5682s0001, Araha.8625s0010, Araha.14182s0005, Araha.9992s0004, Araha.4881s0014, Araha.5359s0001, Araha.47291s0002, Araha.47651s0002, Araha.3642s0005, Araha.7955s0014, Araha.24127s0005, Araha.2117s0010, Araha.0687s0006, Araha.34311s0003,
Araha.2321s0002, Araha.6095s0006, Araha.30043s0006, Araha.28804s0001, Araha.21335s0001, Araha.10007s0011, Araha.3403s0035, Araha.1835s0012, Araha.11551s0015, Araha.32473s0002, Araha.15627s0003, Araha.3147s0011, Araha.11010s0008, Araha.14055s0004, Araha.18939s0004, Araha.10203s0004, Araha.4504s0005, Araha.0363s0006, Araha.22569s0001, Araha.68196s0003, Araha.5280s0004, Araha.56555s0001, Araha.8671s0008, Araha.17055s0001, Araha.9941s0005,
Araha.2597s0028, Araha.3595s0008, Araha.8578s0002, Araha.20758s0003, Araha.6236s0007, Araha.2119s0012, Araha.64421s0001, Araha.0201s0007
